One subsystem of KBase model GCF_000026045.1, a genome-scale metabolic model of Natronomonas pharaonis DSM 2160: 17 reactions and 21 genes.
The model file names no subsystems; reactions are grouped by the subsystem or pathway that their identifiers have in BiGG, VMH, KEGG or MetaCyc, so a group may be only a fragment of its pathway.

reaction | equation | compartment | EC | gene rule | PMID
(S)-Lactate:NAD+ oxidoreductase | NAD + L-Lactate <-> NADH + Pyruvate + H+ | cytosol | 1.1.1.27 | NP_RS12615 | -
ATP:pyruvate 2-O-phosphotransferase | ATP + Pyruvate <-> ADP + Phosphoenolpyruvate + H+ | cytosol | 2.7.1.40 | pyk [NP_RS04345] | -
2-phospho-D-glycerate hydro-lyase (phosphoenolpyruvate-forming) | 2-Phospho-D-glycerate <-> H2O + Phosphoenolpyruvate | cytosol | 4.2.1.11 | eno [NP_RS07035] | -
pyruvate:thiamin diphosphate acetaldehydetransferase (decarboxylating) | Pyruvate + TPP + H+ -> CO2 + 2-Hydroxyethyl-ThPP | cytosol | 1.2.4.1, 2.2.1.6, 4.1.1.1 | ilvN [NP_RS05435] and ilvB [NP_RS05440] | -
2-Phospho-D-glycerate 2,3-phosphomutase | 2-Phospho-D-glycerate <-> 3-Phosphoglycerate | cytosol | 5.4.2.1, 5.4.2.11, 5.4.2.12 | NP_RS03325 or gpmI [NP_RS04865] | -
ATP:3-phospho-D-glycerate 1-phosphotransferase | ATP + 3-Phosphoglycerate <-> ADP + 1,3-Bisphospho-D-glycerate | cytosol | 2.7.2.3 | NP_RS10210 | -
D-Glyceraldehyde-3-phosphate:NAD+ oxidoreductase(phosphorylating) | NAD + Phosphate + Glyceraldehyde3-phosphate <-> NADH + H+ + 1,3-Bisphospho-D-glycerate | cytosol | 1.2.1.12, 1.2.1.59 | NP_RS00035 | -
3-Phospho-D-glyceroyl phosphate phosphohydrolase | H2O + 1,3-Bisphospho-D-glycerate -> Phosphate + H+ + 3-Phosphoglycerate | cytosol | 3.6.1.7 | NP_RS09270 | -
D-Glyceraldehyde-3-phosphate:NADP+ oxidoreductase(phosphorylating) | NADPH + H+ + 1,3-Bisphospho-D-glycerate -> NADP + Phosphate + Glyceraldehyde3-phosphate | cytosol | 1.2.1.13, 1.2.1.59 | NP_RS00035 | -
D-glyceraldehyde-3-phosphate aldose-ketose-isomerase | Glyceraldehyde3-phosphate <-> Glycerone-phosphate | cytosol | 5.3.1.1 | NP_RS09180 and tpiA [NP_RS05390] | -
Ethanol:NAD+ oxidoreductase | NAD + Ethanol <-> NADH + H+ + Acetaldehyde | cytosol | 1.1.1.1, 1.1.1.71 | NP_RS03155 | -
Acetaldehyde:NAD+ oxidoreductase | H2O + NAD + Acetaldehyde -> NADH + Acetate + 2 H+ | cytosol | 1.2.1.3, 1.2.1.5 | NP_RS04195 and NP_RS06810 | -
Acetate:CoA ligase (AMP-forming) | ATP + CoA + Acetate <-> PPi + AMP + Acetyl-CoA + H+ | cytosol | 6.2.1.1 | acs [NP_RS12635] and NP_RS10500 and acs [NP_RS12625] and NP_RS10495 and NP_RS00410 | -
acetyl-CoA:enzyme N6-(dihydrolipoyl)lysine S-acetyltransferase | Acetyl-CoA + Dihydrolipoamide <-> CoA + S-Acetyldihydrolipoamide | cytosol | 2.3.1.12 | NP_RS01420 | -
alpha-D-Glucose 6-phosphate ketol-isomerase | D-glucose-6-phosphate <-> beta-D-Glucose 6-phosphate | cytosol | 5.1.3.15, 5.3.1.9 | NP_RS12300 | -
beta-D-Glucose 6-phosphate ketol-isomerase | beta-D-Glucose 6-phosphate <-> D-fructose-6-phosphate | cytosol | 5.3.1.9 | NP_RS12300 | -
alpha-D-Glucose 1-phosphate 1,6-phosphomutase | D-glucose-6-phosphate -> Glucose-1-phosphate | cytosol | 5.4.2.2, 5.4.2.5 | - | -

Subsystem: Glycolysis / Gluconeogenesis